Protein modification > cysteine disulfide formation > mitochondrion > sulfhydryl oxidase (ERV1)
Lonicera japonica, MapMan bin assignment (PLAZA 5.0)

Identifier: 18.12.3.1
Parent bin: Protein modification > cysteine disulfide formation > mitochondrion

Genes assigned to this bin (1):
- Lj5A217G90
